EMBL GEMs Nostoc piscinale CENA21: Glycine, serine, alanine, and threonine metabolism
Organism: Nostoc piscinale CENA21
3 reactions and 2 genes.
The model file names no subsystems; reactions are grouped by the subsystem or pathway that their identifiers have in BiGG, VMH, KEGG or MetaCyc, so a group may be only a fragment of its pathway.

- L-Homoserine + NAD+ <=> L-Aspartate 4-semialdehyde + H+ + NADH in the cytosol. HSDx (EC 1.1.1.3), encoded by WP_062298048.1.
- L-Allo-threonine => Acetaldehyde + Glycine in the cytosol. L-allo-Threonine Aldolase (EC 4.1.2.5), encoded by WP_062294730.1.
- L-Threonine => Acetaldehyde + Glycine in the cytosol. Threonine aldolase (EC 4.1.2.5), encoded by WP_062294730.1.